Amino acid metabolism > biosynthesis > aspartate family > aspartate-derived amino acids > methionine > salvage pathway > methylthioribose-1-phosphate isomerase (MTI)
Miscanthus sinensis, MapMan bin assignment (PLAZA 5.0)

Identifier: 4.1.2.2.6.4.3
Parent bin: Amino acid metabolism > biosynthesis > aspartate family > aspartate-derived amino acids > methionine > salvage pathway

Genes assigned to this bin (2):
- Misin10G081700
- MisinT458700
